UMP biosynthesis via salvage pathway in Anoxybacteroides voinovskiense

Class: Pyrimidine metabolism. Proteins placed by automatic annotation (unreviewed entries).

Sub-pathway: UMP from uracil
Step 1 of 1: uracil phosphoribosyltransferase (EC 2.4.2.9). Genes: upp (GGR02_000636, A0A840DUV3)
  UMP + diphosphate = 5-phospho-alpha-D-ribose 1-diphosphate + uracil [RHEA:13017]

Sub-pathway: UMP from uridine
Step 1 of 1: uridine/cytidine kinase (EC 2.7.1.48). Genes: udk (GGR02_001059, A0A840DTE0)
  uridine + ATP = UMP + ADP + H(+) [RHEA:16825]
  cytidine + ATP = CMP + ADP + H(+) [RHEA:24674]
